Non-phosphorylated Entner-Doudoroff pathway in Halapricum salinum CBA1105

Genome GCF_004799665.1 (Euryarchaeota); 7 of 11 orthologous groups present.

- Gdh, Glucose 1-dehydrogenase (COG1063; EC 1.1.1.47): DV733_RS00370 (WP_049994287.1, 354 aa), DV733_RS06125 (WP_049995589.1, 350 aa)
- Gld, Glucose 1-dehydrogenase (COG2303; EC 1.1.5.9): DV733_RS16365 (WP_049993040.1, 529 aa)
- Gad, Gluconate dehydratase (COG4948; EC 4.2.1.39): DV733_RS00835 (WP_049993301.1, 352 aa), DV733_RS03905 (WP_049993885.1, 347 aa), DV733_RS07050 (WP_049995427.1, 344 aa), DV733_RS15530 (WP_049992889.1, 413 aa)
- CutA, Glyceraldehyde dehydrogenase large chain (COG1529; EC 1.2.99.8): DV733_RS04355 (WP_136342279.1, 778 aa)
- CutB, Glyceraldehyde dehydrogenase medium chain (COG1319; EC 1.2.99.8): DV733_RS04350 (WP_049993968.1, 285 aa)
- CutC, Glyceraldehyde dehydrogenase small chain (COG2080; EC 1.2.99.8): DV733_RS04345 (WP_049993967.1, 153 aa)
- GckA, Glycerate 2-kinase (COG2379; EC 2.7.1.165): DV733_RS16930 (WP_049993142.1, 440 aa)
Not found in this genome: Gnl (COG3386), GntK (COG3265), GntF (COG1070), GarK (COG1929)
